Organism: Photinus pyralis. Proteins placed by automatic annotation (unreviewed entries).

Member: 3-hydroxyacyl-[acyl-carrier-protein] dehydratase (EC 4.2.1.59); 3-oxoacyl-[acyl-carrier-protein] reductase (EC 1.1.1.100); beta-ketoacyl-[acyl-carrier-protein] synthase I (EC 2.3.1.41); enoyl-[acyl-carrier-protein] reductase (NADPH, Re-specific) (EC 1.3.1.39); enoyl-[acyl-carrier-protein] reductase (EC 1.3.1.104); oleoyl-[acyl-carrier-protein] hydrolase (EC 3.1.2.14); [acyl-carrier-protein] S-acetyltransferase (EC 2.3.1.38). Genes: PPYR_10034 (A0A5N4AF75)
  a (3R)-hydroxyacyl-[ACP] = a (2E)-enoyl-[ACP] + H2O [RHEA:13097]
  (3R)-hydroxydecanoyl-[ACP] = (2E)-decenoyl-[ACP] + H2O [RHEA:41860]
  a (3R)-hydroxyacyl-[ACP] + NADP(+) = a 3-oxoacyl-[ACP] + NADPH + H(+) [RHEA:17397]
  a fatty acyl-[ACP] + malonyl-[ACP] + H(+) = a 3-oxoacyl-[ACP] + holo-[ACP] + CO2 [RHEA:22836]
  hexanoyl-[ACP] + malonyl-[ACP] + H(+) = 3-oxooctanoyl-[ACP] + holo-[ACP] + CO2 [RHEA:41836]
  decanoyl-[ACP] + malonyl-[ACP] + H(+) = 3-oxododecanoyl-[ACP] + holo-[ACP] + CO2 [RHEA:41868]
  dodecanoyl-[ACP] + malonyl-[ACP] + H(+) = 3-oxotetradecanoyl-[ACP] + holo-[ACP] + CO2 [RHEA:41884]
  octanoyl-[ACP] + malonyl-[ACP] + H(+) = 3-oxodecanoyl-[ACP] + holo-[ACP] + CO2 [RHEA:41852]
  tetradecanoyl-[ACP] + malonyl-[ACP] + H(+) = 3-oxohexadecanoyl-[ACP] + holo-[ACP] + CO2 [RHEA:41900]
  butanoyl-[ACP] + malonyl-[ACP] + H(+) = 3-oxohexanoyl-[ACP] + holo-[ACP] + CO2 [RHEA:41820]
  a 2,3-saturated acyl-[ACP] + NADP(+) = a (2E)-enoyl-[ACP] + NADPH + H(+) [RHEA:22564]
  (3R)-hydroxyhexadecanoyl-[ACP] = (2E)-hexadecenoyl-[ACP] + H2O [RHEA:41908]
  3-oxooctanoyl-[ACP] + NADPH + H(+) = (3R)-hydroxyoctanoyl-[ACP] + NADP(+) [RHEA:41840]
  (3R)-hydroxybutanoyl-[ACP] = (2E)-butenoyl-[ACP] + H2O [RHEA:41808]
  3-oxohexanoyl-[ACP] + NADPH + H(+) = (3R)-hydroxyhexanoyl-[ACP] + NADP(+) [RHEA:41824]
  hexadecanoyl-[ACP] + malonyl-[ACP] + H(+) = 3-oxooctadecanoyl-[ACP] + holo-[ACP] + CO2 [RHEA:41916]
  (3R)-hydroxytetradecanoyl-[ACP] = (2E)-tetradecenoyl-[ACP] + H2O [RHEA:41892]
  3-oxohexadecanoyl-[ACP] + NADPH + H(+) = (3R)-hydroxyhexadecanoyl-[ACP] + NADP(+) [RHEA:41904]
  3-oxobutanoyl-[ACP] + NADPH + H(+) = (3R)-hydroxybutanoyl-[ACP] + NADP(+) [RHEA:41804]
  (3R)-hydroxyoctanoyl-[ACP] = (2E)-octenoyl-[ACP] + H2O [RHEA:41844]
  (2E)-butenoyl-[ACP] + NADPH + H(+) = butanoyl-[ACP] + NADP(+) [RHEA:41812]
  (3R)-hydroxydodecanoyl-[ACP] = (2E)-dodecenoyl-[ACP] + H2O [RHEA:41876]
  (3R)-hydroxyhexanoyl-[ACP] = (2E)-hexenoyl-[ACP] + H2O [RHEA:41828]
  3-oxodecanoyl-[ACP] + NADPH + H(+) = (3R)-hydroxydecanoyl-[ACP] + NADP(+) [RHEA:41856]
  hexadecanoyl-[ACP] + H2O = hexadecanoate + holo-[ACP] + H(+) [RHEA:41932]
  3-oxooctadecanoyl-[ACP] + NADPH + H(+) = (3R)-hydroxyoctadecanoyl-[ACP] + NADP(+) [RHEA:41920]
  holo-[ACP] + acetyl-CoA = acetyl-[ACP] + CoA [RHEA:41788]
  (2E)-decenoyl-[ACP] + NADPH + H(+) = decanoyl-[ACP] + NADP(+) [RHEA:41864]
  (2E)-dodecenoyl-[ACP] + NADPH + H(+) = dodecanoyl-[ACP] + NADP(+) [RHEA:41880]
  3-oxododecanoyl-[ACP] + NADPH + H(+) = (3R)-hydroxydodecanoyl-[ACP] + NADP(+) [RHEA:41872]
  (2E)-tetradecenoyl-[ACP] + NADPH + H(+) = tetradecanoyl-[ACP] + NADP(+) [RHEA:41896]
  tetradecanoyl-[ACP] + H2O = tetradecanoate + holo-[ACP] + H(+) [RHEA:30123]
  acetyl-[ACP] + malonyl-[ACP] + H(+) = 3-oxobutanoyl-[ACP] + holo-[ACP] + CO2 [RHEA:41800]
  3-oxotetradecanoyl-[ACP] + NADPH + H(+) = (3R)-hydroxytetradecanoyl-[ACP] + NADP(+) [RHEA:41888]
  (2E)-octenoyl-[ACP] + NADPH + H(+) = octanoyl-[ACP] + NADP(+) [RHEA:41848]
  (3R)-hydroxyoctadecanoyl-[ACP] = (2E)-octadecenoyl-[ACP] + H2O [RHEA:41924]
  (2E)-octadecenoyl-[ACP] + NADPH + H(+) = octadecanoyl-[ACP] + NADP(+) [RHEA:41928]
  (2E)-hexenoyl-[ACP] + NADPH + H(+) = hexanoyl-[ACP] + NADP(+) [RHEA:41832]
  (2E)-hexadecenoyl-[ACP] + NADPH + H(+) = hexadecanoyl-[ACP] + NADP(+) [RHEA:41912]
Member: 3-hydroxyacyl-[acyl-carrier-protein] dehydratase (EC 4.2.1.59); 3-oxoacyl-[acyl-carrier-protein] reductase (EC 1.1.1.100); beta-ketoacyl-[acyl-carrier-protein] synthase I (EC 2.3.1.41); enoyl-[acyl-carrier-protein] reductase (NADPH, Re-specific) (EC 1.3.1.39); enoyl-[acyl-carrier-protein] reductase (EC 1.3.1.104); oleoyl-[acyl-carrier-protein] hydrolase (EC 3.1.2.14); [acyl-carrier-protein] S-acetyltransferase (EC 2.3.1.38). Genes: PPYR_08373 (A0A5N4AJA0)
  a (3R)-hydroxyacyl-[ACP] = a (2E)-enoyl-[ACP] + H2O [RHEA:13097]
  (3R)-hydroxydecanoyl-[ACP] = (2E)-decenoyl-[ACP] + H2O [RHEA:41860]
  a (3R)-hydroxyacyl-[ACP] + NADP(+) = a 3-oxoacyl-[ACP] + NADPH + H(+) [RHEA:17397]
  a fatty acyl-[ACP] + malonyl-[ACP] + H(+) = a 3-oxoacyl-[ACP] + holo-[ACP] + CO2 [RHEA:22836]
  hexanoyl-[ACP] + malonyl-[ACP] + H(+) = 3-oxooctanoyl-[ACP] + holo-[ACP] + CO2 [RHEA:41836]
  tetradecanoyl-[ACP] + malonyl-[ACP] + H(+) = 3-oxohexadecanoyl-[ACP] + holo-[ACP] + CO2 [RHEA:41900]
  dodecanoyl-[ACP] + malonyl-[ACP] + H(+) = 3-oxotetradecanoyl-[ACP] + holo-[ACP] + CO2 [RHEA:41884]
  decanoyl-[ACP] + malonyl-[ACP] + H(+) = 3-oxododecanoyl-[ACP] + holo-[ACP] + CO2 [RHEA:41868]
  octanoyl-[ACP] + malonyl-[ACP] + H(+) = 3-oxodecanoyl-[ACP] + holo-[ACP] + CO2 [RHEA:41852]
  butanoyl-[ACP] + malonyl-[ACP] + H(+) = 3-oxohexanoyl-[ACP] + holo-[ACP] + CO2 [RHEA:41820]
  a 2,3-saturated acyl-[ACP] + NADP(+) = a (2E)-enoyl-[ACP] + NADPH + H(+) [RHEA:22564]
  (3R)-hydroxyhexadecanoyl-[ACP] = (2E)-hexadecenoyl-[ACP] + H2O [RHEA:41908]
  (3R)-hydroxyhexanoyl-[ACP] = (2E)-hexenoyl-[ACP] + H2O [RHEA:41828]
  3-oxodecanoyl-[ACP] + NADPH + H(+) = (3R)-hydroxydecanoyl-[ACP] + NADP(+) [RHEA:41856]
  (3R)-hydroxyoctanoyl-[ACP] = (2E)-octenoyl-[ACP] + H2O [RHEA:41844]
  3-oxohexadecanoyl-[ACP] + NADPH + H(+) = (3R)-hydroxyhexadecanoyl-[ACP] + NADP(+) [RHEA:41904]
  (3R)-hydroxytetradecanoyl-[ACP] = (2E)-tetradecenoyl-[ACP] + H2O [RHEA:41892]
  3-oxobutanoyl-[ACP] + NADPH + H(+) = (3R)-hydroxybutanoyl-[ACP] + NADP(+) [RHEA:41804]
  (2E)-butenoyl-[ACP] + NADPH + H(+) = butanoyl-[ACP] + NADP(+) [RHEA:41812]
  (3R)-hydroxybutanoyl-[ACP] = (2E)-butenoyl-[ACP] + H2O [RHEA:41808]
  3-oxohexanoyl-[ACP] + NADPH + H(+) = (3R)-hydroxyhexanoyl-[ACP] + NADP(+) [RHEA:41824]
  hexadecanoyl-[ACP] + malonyl-[ACP] + H(+) = 3-oxooctadecanoyl-[ACP] + holo-[ACP] + CO2 [RHEA:41916]
  (3R)-hydroxydodecanoyl-[ACP] = (2E)-dodecenoyl-[ACP] + H2O [RHEA:41876]
  3-oxooctanoyl-[ACP] + NADPH + H(+) = (3R)-hydroxyoctanoyl-[ACP] + NADP(+) [RHEA:41840]
  (2E)-hexenoyl-[ACP] + NADPH + H(+) = hexanoyl-[ACP] + NADP(+) [RHEA:41832]
  (2E)-hexadecenoyl-[ACP] + NADPH + H(+) = hexadecanoyl-[ACP] + NADP(+) [RHEA:41912]
  tetradecanoyl-[ACP] + H2O = tetradecanoate + holo-[ACP] + H(+) [RHEA:30123]
  (2E)-octadecenoyl-[ACP] + NADPH + H(+) = octadecanoyl-[ACP] + NADP(+) [RHEA:41928]
  3-oxooctadecanoyl-[ACP] + NADPH + H(+) = (3R)-hydroxyoctadecanoyl-[ACP] + NADP(+) [RHEA:41920]
  hexadecanoyl-[ACP] + H2O = hexadecanoate + holo-[ACP] + H(+) [RHEA:41932]
  holo-[ACP] + acetyl-CoA = acetyl-[ACP] + CoA [RHEA:41788]
  (2E)-octenoyl-[ACP] + NADPH + H(+) = octanoyl-[ACP] + NADP(+) [RHEA:41848]
  (3R)-hydroxyoctadecanoyl-[ACP] = (2E)-octadecenoyl-[ACP] + H2O [RHEA:41924]
  (2E)-tetradecenoyl-[ACP] + NADPH + H(+) = tetradecanoyl-[ACP] + NADP(+) [RHEA:41896]
  acetyl-[ACP] + malonyl-[ACP] + H(+) = 3-oxobutanoyl-[ACP] + holo-[ACP] + CO2 [RHEA:41800]
  3-oxotetradecanoyl-[ACP] + NADPH + H(+) = (3R)-hydroxytetradecanoyl-[ACP] + NADP(+) [RHEA:41888]
  (2E)-decenoyl-[ACP] + NADPH + H(+) = decanoyl-[ACP] + NADP(+) [RHEA:41864]
  (2E)-dodecenoyl-[ACP] + NADPH + H(+) = dodecanoyl-[ACP] + NADP(+) [RHEA:41880]
  3-oxododecanoyl-[ACP] + NADPH + H(+) = (3R)-hydroxydodecanoyl-[ACP] + NADP(+) [RHEA:41872]
Member: very-long-chain (3R)-3-hydroxyacyl-CoA dehydratase (EC 4.2.1.134). Genes: PPYR_09159 (A0A5N4ALI5)
  a very-long-chain (3R)-3-hydroxyacyl-CoA = a very-long-chain (2E)-enoyl-CoA + H2O [RHEA:45812]
Other members. Genes: PPYR_10641 (A0A5N4AGT2), PPYR_10714 (A0A5N4AH79), PPYR_10762 (A0A5N4AHB3), PPYR_04402 (A0A5N4AY19), PPYR_04585 (A0A5N4AYI7)

Pathway: fatty acid biosynthesis (lipid metabolism) in Photinus pyralis.
